Organism: Homo sapiens
Evidence: text mining, prediction, high-throughput screens or automatic expansion of pathway diagrams; not curated as such by hand

Text-mined or predicted regulation:
- Transcription factors without a cited paper, each regulates transcription of [this gene product]: CEBPA, CTCF, E2F1, ESR1, STAT1 [PAZAR, DoRothEA confidence D]; FOS [HOCOMOCO, PAZAR, DoRothEA confidence C]; HNF4A [ARACNe-GTEx, PAZAR, DoRothEA confidence D]

Target: ZG16
Identifier: O60844
Protein name: Zymogen granule membrane protein 16